Nitrate reduction (assimilation) in Burkholderia puraquae

Class: Nitrogen metabolism. Proteins placed by automatic annotation (unreviewed entries).

Other members. Genes: B7G54_01380 (A0A1X1PNM2)
